Glyoxylate cycle in Devosia equisanguinis

Class: Carbohydrate metabolism. Proteins placed by automatic annotation (unreviewed entries).

Sub-pathway: (S)-malate from isocitrate
Step 2 of 2: malate synthase (EC 2.3.3.9). Genes: glcB_1 (DEVEQU_02022, A0A3S4DQH2), glcB_2 (DEVEQU_02777, A0A447IDR5)
  glyoxylate + acetyl-CoA + H2O = (S)-malate + CoA + H(+) [RHEA:18181]
